Pathway: Phosphotransferase system (PTS) - Lactobacillus gasseri ATCC 33323
KEGG pathway lga02060
Organism: Lactobacillus gasseri ATCC 33323 (Prokaryotes > Bacteria > Bacilli > Lactobacillus)
The steps and any description are KEGG's general ones. This genome's genes are matched to them by orthology.
Class: Environmental Information Processing > Membrane transport

The phosphoenolpyruvate (PEP)-dependent phosphotransferase system (PTS) is a major mechanism used by bacteria for uptake of carbohydrates, particularly hexoses, hexitols, and disaccharides, where the source of energy is from PEP. The PTS consists of two general components, enzyme I (EI) and histidine phosphocarrier protein (HPr), and of membrane-bound sugar specific permeases (enzymes II). Each enzyme II (EII) complex consists of one or two hydrophobic integral membrane domains (domains C and D) and two hydrophilic domains (domains A and B). EII complexes may exist as distinct proteins or as a single multidomain protein. The PTS catalyzes the uptake of carbohydrates and their conversion into their respective phosphoesters during transport. There are four successive phosphoryl transfers in the PTS. Initial autophosphorylation of EI, using PEP as a substrate, is followed by transfer of the phosphoryl group from EI to HPr. EIIA catalyzes the self-phosphoryl transfer from HPr after which the phosphoryl group is transferred to histidine or cysteine residues of EIIB. The sugar is transported through the membrane-bound EIIC and is phosphorylated by the appropriate sugar-specific EIIB.

Interactions and regulation (reference wiring, genes placed by orthology)
* LGAS_1360 [ptsI] activates LGAS_1361 [ptsH] by phosphorylation.
* LGAS_1361 [ptsH] activates LGAS_1688 [ptsG], LGAS_0398 [scrA]/LGAS_1778 [scrA], LGAS_0535 [bglF]/LGAS_1669 [bglF]/LGAS_1755 [bglF], the complex of LGAS_0343 [lacE]/LGAS_0501 [lacE] + LGAS_0342 [lacF]/LGAS_0500 [lacF], the complex of LGAS_0187 [celB] group (LGAS_0187 [celB], LGAS_0195 [celB], LGAS_0570 [celB], LGAS_1430 [celB], LGAS_1676 [celB], LGAS_1811 [celB], LGAS_1851 [celB]) + LGAS_0194 [celA] + LGAS_0192 [celC], the complex of LGAS_0119 [manZ]/LGAS_0516 [manZ]/LGAS_1793 [manZ] + LGAS_0118 [manY]/LGAS_0515 [manY]/LGAS_1794 [manY] + LGAS_0120 [manXa]/LGAS_1795 [manX], LGAS_1348 [srlB], LGAS_1835 [gatC]/LGAS_1836 [gatC], LGAS_0517 [gfrA] and the complex of LGAS_0496 [gatB] + LGAS_0497 [gatC] + LGAS_0125 [gatA]/LGAS_0495 [gatA] by phosphorylation.
* LGAS_1688 [ptsG] is linked to D-Glucose 6-phosphate (relation type not given).
* The complex of LGAS_0119 [manZ]/LGAS_0516 [manZ]/LGAS_1793 [manZ] + LGAS_0118 [manY]/LGAS_0515 [manY]/LGAS_1794 [manY] + LGAS_0120 [manXa]/LGAS_1795 [manX] is linked to D-Mannose 6-phosphate (relation type not given).
* LGAS_0517 [gfrA] is linked to Fructoselysine 6-phosphate/Glucoselysine-6-phosphate (relation type not given).
* LGAS_0535 [bglF]/LGAS_1669 [bglF]/LGAS_1755 [bglF] is linked to Arbutin 6-phosphate/Salicin 6-phosphate (relation type not given).
* LGAS_0398 [scrA]/LGAS_1778 [scrA] is linked to Sucrose 6-phosphate (relation type not given).
* LGAS_1835 [gatC]/LGAS_1836 [gatC] is linked to Galactitol 1-phosphate (relation type not given).
* LGAS_1348 [srlB] is linked to Sorbitol 6-phosphate (relation type not given).
* The complex of LGAS_0343 [lacE]/LGAS_0501 [lacE] + LGAS_0342 [lacF]/LGAS_0500 [lacF] is linked to Lactose 6'-phosphate (relation type not given).
* The complex of LGAS_0496 [gatB] + LGAS_0497 [gatC] + LGAS_0125 [gatA]/LGAS_0495 [gatA] is linked to D-Galactose 6-phosphate (relation type not given).
* The complex of LGAS_0187 [celB] group + LGAS_0194 [celA] + LGAS_0192 [celC] is linked to N,N'-Diacetylchitobiose 6'-phosphate/6-Phospho-beta-D-glucosyl-(1,4)-D-glucose (relation type not given).
* LGAS_1361 [ptsH] activates LGAS_1726 [fruA] by phosphorylation.
* D-Glucose is linked to LGAS_1688 [ptsG] (relation type not given).
* D-Mannose is linked to the complex of LGAS_0119 [manZ]/LGAS_0516 [manZ]/LGAS_1793 [manZ] + LGAS_0118 [manY]/LGAS_0515 [manY]/LGAS_1794 [manY] + LGAS_0120 [manXa]/LGAS_1795 [manX] (relation type not given).
* LGAS_0161 [fruK]/LGAS_1727 [fruK] is linked to beta-D-Fructose 1,6-bisphosphate (relation type not given).
* Fructoselysine/Glucoselysine is linked to LGAS_0517 [gfrA] (relation type not given).
* Sucrose is linked to LGAS_0398 [scrA]/LGAS_1778 [scrA] (relation type not given).
* Arbutin/Salicin is linked to LGAS_0535 [bglF]/LGAS_1669 [bglF]/LGAS_1755 [bglF] (relation type not given).
* D-Sorbitol is linked to LGAS_1348 [srlB] (relation type not given).
* Galactitol is linked to LGAS_1835 [gatC]/LGAS_1836 [gatC] (relation type not given).
* Lactose is linked to the complex of LGAS_0343 [lacE]/LGAS_0501 [lacE] + LGAS_0342 [lacF]/LGAS_0500 [lacF] (relation type not given).
* D-Galactose is linked to the complex of LGAS_0496 [gatB] + LGAS_0497 [gatC] + LGAS_0125 [gatA]/LGAS_0495 [gatA] (relation type not given).
* Cellobiose/Chitobiose is linked to the complex of LGAS_0187 [celB] group + LGAS_0194 [celA] + LGAS_0192 [celC] (relation type not given).

Genes
* LGAS_1360: phosphoenolpyruvate--protein phosphotransferase [K08483; EC 2.7.3.9]
* LGAS_1361: Phosphotransferase system, HPr-related protein [K02784]
* LGAS_1688: PTS system IIC component, Glc family / PTS system IIA component, Glc family / PTS system IIB component, Glc family [K02779; EC 2.7.1.199]
* LGAS_0398: PTS system sucrose-specific IIC component, Glc family / PTS system sucrose-specific IIB component, Glc family / PTS system sucrose-specific IIA component, Glc family [K02810; EC 2.7.1.211]
* LGAS_1778: PTS system sucrose-specific IIA component, Glc family / PTS system sucrose-specific IIC component, Glc family / PTS system sucrose-specific IIB component, Glc family [K02810; EC 2.7.1.211]
* LGAS_0535: PTS system IIA component, Glc family / PTS system IIC component, Glc family / PTS system IIB component, Glc family [K02757; EC 2.7.1.-]
* LGAS_1669: PTS system beta-glucoside-specific IIC component, Glc family / PTS system beta-glucoside-specific IIB component, Glc family / PTS system beta-glucoside-specific IIA component, Glc family [K02757; EC 2.7.1.-]
* LGAS_1755: PTS system beta-glucoside-specific IIB component, Glc family / PTS system beta-glucoside-specific IIC component, Glc family / PTS system beta-glucoside-specific IIA component, Glc family [K02757; EC 2.7.1.-]
* LGAS_0342: PTS system lactose-specific IIA component, Lac family [K02786; EC 2.7.1.207]
* LGAS_0500: cellobiose-specific PTS system IIA component [K02786; EC 2.7.1.207]
* LGAS_0343: PTS system lactose-specific IIB component, Lac family / PTS system lactose-specific IIC component, Lac family [K02788; EC 2.7.1.207]
* LGAS_0501: PTS system lactose-specific IIB component, Lac family / PTS system lactose-specific IIC component, Lac family [K02788; EC 2.7.1.207]
* LGAS_0192: cellobiose-specific PTS system IIA component [K02759; EC 2.7.1.196, 2.7.1.205]
* LGAS_0194: cellobiose-specific PTS system IIB component [K02760; EC 2.7.1.196, 2.7.1.205]
* LGAS_0187: cellobiose-specific PTS system IIC component [K02761]
* LGAS_0195: cellobiose-specific PTS system IIC component [K02761]
* LGAS_0570: Cellobiose-specific PTS system IIC component [K02761]
* LGAS_1430: cellobiose-specific PTS system IIC component [K02761]
* LGAS_1676: cellobiose-specific PTS system IIC component [K02761]
* LGAS_1811: cellobiose-specific PTS system IIC component [K02761]
* LGAS_1851: Cellobiose-specific PTS system IIC component [K02761]
* LGAS_0120: Phosphotransferase system, mannose/fructose-specific component IIA [K02793; EC 2.7.1.191]
* LGAS_1795: Phosphotransferase system, mannose/fructose-specific component IIA [K02794; EC 2.7.1.191]
* LGAS_0118: Phosphotransferase system, mannose/fructose/N-acetylgalactosamine-specific component IIC [K02795]
* LGAS_0515: Phosphotransferase system, mannose/fructose/N-acetylgalactosamine-specific component IIC [K02795]
* LGAS_1794: mannose-specific PTS system component IIC [K02795]
* LGAS_0119: PTS system IID component, Man family [K02796]
* LGAS_0516: PTS system IID component, Man family [K02796]
* LGAS_1793: PTS system IID component, Man family [K02796]
* LGAS_0517: Phosphotransferase system, mannose/fructose-specific component IIA [K19506; EC 2.7.1.-]
* LGAS_1348: glucitol/sorbitol PTS, EIIA [K02781; EC 2.7.1.198]
* LGAS_1835: PTS system IIC component, Gat family [K02775]
* LGAS_1836: PTS system IIC component, Gat family [K02775]
* LGAS_0125: PTS system IIA component, Gat family [K20112; EC 2.7.1.204]
* LGAS_0495: PTS system IIA component, Gat family [K20112; EC 2.7.1.204]
* LGAS_0496: PTS system IIB component, Gat family [K20113; EC 2.7.1.204]
* LGAS_0497: PTS system IIC component, Gat family [K20114]
* LGAS_1726: PTS system D-fructose-specific IIA component (F1P-forming), Frc family / PTS system D-fructose-specific IIB component (F1P-forming), Frc family / PTS system D-fructose-specific IIC component (F1P-forming), Frc family [K02770; EC 2.7.1.202]
* LGAS_0161: Fructose-1-phosphate kinase related fructose-6-phosphate kinase (PfkB) [K00882; EC 2.7.1.56]
* LGAS_1727: fructose-1-phosphate kinase [K00882; EC 2.7.1.56]
